Thiamine diphosphate biosynthesis in Actinomadura spongiicola

Class: Cofactor biosynthesis. Proteins placed by automatic annotation (unreviewed entries).

Sub-pathway: 4-amino-2-methyl-5-diphosphomethylpyrimidine from 5-amino-1-(5-phospho-D-ribosyl)imidazole
Step 2 of 3: hydroxymethylpyrimidine kinase (EC 2.7.1.49); phosphooxymethylpyrimidine kinase (EC 2.7.4.7). Genes: thiD (D0T12_12335, A0A372GKL5)
  4-amino-5-hydroxymethyl-2-methylpyrimidine + ATP = 4-amino-2-methyl-5-(phosphooxymethyl)pyrimidine + ADP + H(+) [RHEA:23096]
  4-amino-2-methyl-5-(phosphooxymethyl)pyrimidine + ATP = 4-amino-2-methyl-5-(diphosphooxymethyl)pyrimidine + ADP [RHEA:19893]

Sub-pathway: thiamine phosphate from 4-amino-2-methyl-5-diphosphomethylpyrimidine and 4-methyl-5-(2-phosphoethyl)-thiazole
Step 1 of 1: thiamine phosphate synthase (EC 2.5.1.3). Genes: thiE (D0T12_10135, A0A372GJ36)
  2-[(2R,5Z)-2-carboxy-4-methylthiazol-5(2H)-ylidene]ethyl phosphate + 4-amino-2-methyl-5-(diphosphooxymethyl)pyrimidine + 2 H(+) = thiamine phosphate + CO2 + diphosphate [RHEA:47844]
  2-(2-carboxy-4-methylthiazol-5-yl)ethyl phosphate + 4-amino-2-methyl-5-(diphosphooxymethyl)pyrimidine + 2 H(+) = thiamine phosphate + CO2 + diphosphate [RHEA:47848]
  4-methyl-5-(2-phosphooxyethyl)-thiazole + 4-amino-2-methyl-5-(diphosphooxymethyl)pyrimidine + H(+) = thiamine phosphate + diphosphate [RHEA:22328]

Sub-pathway: thiamine diphosphate from thiamine phosphate
Step 1 of 1: thiamine-phosphate kinase (EC 2.7.4.16). Genes: thiL (D0T12_12345, A0A372GK73)
  thiamine phosphate + ATP = thiamine diphosphate + ADP [RHEA:15913]

Not placed at a step:
Member: glycine oxidase (EC 1.4.3.19). Genes: thiO (D0T12_10150, A0A372GJL0)
  glycine + O2 + H2O = glyoxylate + H2O2 + NH4(+) [RHEA:11532]
Member: tRNA uracil 4-sulfurtransferase (EC 2.8.1.4). Genes: thiI (D0T12_10220, A0A372GJ79)
  [ThiI sulfur-carrier protein]-S-sulfanyl-L-cysteine + a uridine in tRNA + 2 reduced [2Fe-2S]-[ferredoxin] + ATP + H(+) = [ThiI sulfur-carrier protein]-L-cysteine + a 4-thiouridine in tRNA + 2 oxidized [2Fe-2S]-[ferredoxin] + AMP + diphosphate [RHEA:24176]
  [ThiS sulfur-carrier protein]-C-terminal Gly-Gly-AMP + S-sulfanyl-L-cysteinyl-[cysteine desulfurase] + AH2 = [ThiS sulfur-carrier protein]-C-terminal-Gly-aminoethanethioate + L-cysteinyl-[cysteine desulfurase] + A + AMP + 2 H(+) [RHEA:43340]
Member: phosphomethylpyrimidine synthase (EC 4.1.99.17). Genes: thiC (D0T12_26545, A0A372GAH9)
  5-amino-1-(5-phospho-beta-D-ribosyl)imidazole + S-adenosyl-L-methionine = 4-amino-2-methyl-5-(phosphooxymethyl)pyrimidine + CO + 5'-deoxyadenosine + formate + L-methionine + 3 H(+) [RHEA:24840]
Member: thiazole synthase (EC 2.8.1.10). Genes: thiG (D0T12_10160, A0A372GL31)
  [ThiS sulfur-carrier protein]-C-terminal-Gly-aminoethanethioate + 2-iminoacetate + 1-deoxy-D-xylulose 5-phosphate = [ThiS sulfur-carrier protein]-C-terminal Gly-Gly + 2-[(2R,5Z)-2-carboxy-4-methylthiazol-5(2H)-ylidene]ethyl phosphate + 2 H2O + H(+) [RHEA:26297]
